Folate Metabolism in Bacillus cihuensis FJAT 14515
Subsystem of EMBL GEMs Bacillus cihuensis FJAT 14515, a genome-scale metabolic model of Bacillus cihuensis FJAT 14515. It holds 11 reactions and 13 genes.
The model file names no subsystems; reactions are grouped by the subsystem or pathway that their identifiers have in BiGG, VMH, KEGG or MetaCyc, so a group may be only a fragment of its pathway.

1. Alkaline phosphatase  Dihydroneopterin (AKP1), EC 3.1.3.1
   2-Amino-4-hydroxy-6-(erythro-1,2,3-trihydroxypropyl)dihydropteridine triphosphate + 3 H2O => Dihydroneopterin + 2 H+ + 3 Phosphate  (cytosol)
   Genes: WP_051404812.1 or WP_051404956.1

2. Dihydrofolate reductase (DHFOR2)
   7,8-Dihydrofolate + NADP+ <=> NADPH + Folate  (cytosol)
   Genes: WP_028391468.1

3. Glycolaldehyde dehydrogenase (GCALDD), EC 1.2.1.21
   Glycolaldehyde + H2O + NAD+ => Glycolate + 2 H+ + NADH  (cytosol)
   Genes: WP_028390088.1 or WP_028390369.1 or WP_028393065.1

4. 2-amino-4-hydroxy-6-hydroxymethyldihydropteridine diphosphokinase (HPPK)
   ATP + 2 Amino 4 hydroxy 6 hydroxymethyl 7 8 dihydropteridine => AMP + H+ + 2 Amino 4 hydroxy 6 hydroxymethyl 7 8 dihydropteridine diphosphate  (cytosol)
   Genes: WP_028390496.1

5. Dihydropteroate synthase (FOLD3), EC 2.5.1.15
   4-Aminobenzoate + 2 Amino 4 hydroxy 6 hydroxymethyl 7 8 dihydropteridine diphosphate => Dihydropteroate + Diphosphate  (cytosol)
   Genes: WP_028390498.1

6. Methylenetetrahydrofolate dehydrogenase (NADP) (MTHFD), EC 1.5.1.5
   5,10-Methylenetetrahydrofolate + NADP+ <=> 5,10-Methenyltetrahydrofolate + NADPH  (cytosol)
   Genes: WP_028391732.1

7. Methenyltetrahydrofolate cyclohydrolase (MTHFC), EC 3.5.4.9
   H2O + 5,10-Methenyltetrahydrofolate <=> 10-Formyltetrahydrofolate + H+  (cytosol)
   Genes: WP_028391732.1

8. Formyltetrahydrofolate deformylase (FTHFD), EC 3.5.1.10
   10-Formyltetrahydrofolate + H2O => Formate + H+ + 5,6,7,8-Tetrahydrofolate  (cytosol)
   Genes: WP_028393877.1

9. Tetrahydrofolate aminomethyltransferase (THFAT), EC 2.1.2.10
   H2O + 5,10-Methenyltetrahydrofolate => 5-Formyltetrahydrofolate + H+  (cytosol)
   Genes: WP_028390418.1

10. 5 formethyltetrahydrofolate cyclo ligase (FTHFCL), EC 6.3.3.2
   5-Formyltetrahydrofolate + ATP => ADP + 5,10-Methenyltetrahydrofolate + Phosphate  (cytosol)
   Genes: WP_028391796.1

11. 5 10 methylenetetrahydrofolatereductase  NADPH (MTHFR3), EC 1.5.1.20
   2 H+ + 5,10-Methylenetetrahydrofolate + NADPH => 5-Methyltetrahydrofolate + NADP+  (cytosol)
   Genes: WP_028390804.1

Genes: WP_051404812.1, WP_051404956.1, WP_028391468.1, WP_028390498.1, WP_028391796.1, WP_028393877.1, WP_028390088.1, WP_028390369.1, WP_028393065.1, WP_028390496.1, WP_028391732.1, WP_028390804.1, WP_028390418.1